EMBL GEMs Pseudoalteromonas citrea DSM 8771 NCIMB 1889: Fatty Acid Degradation
Organism: Pseudoalteromonas citrea DSM 8771 NCIMB 1889
3 reactions and 5 genes.
The model file names no subsystems; reactions are grouped by the subsystem or pathway that their identifiers have in BiGG, VMH, KEGG or MetaCyc, so a group may be only a fragment of its pathway.

1. Acyl-CoA dehydrogenase (butanoyl-CoA), EC 1.3.99.2
   Crotonoyl-CoA + H+ + NADH → Butanoyl-CoA + NAD+  (cytosol)
   Genes: WP_010362065.1 or WP_010363182.1

2. Acyl-CoA dehydrogenase (hexanoyl-CoA), EC 1.3.1.44
   H+ + Trans-Hex-2-enoyl-CoA + NADH → Hexanoyl-CoA (n-C6:0CoA) + NAD+  (cytosol)
   Genes: WP_010363182.1 or WP_010364741.1

3. Fatty acid  CoA ligase  tetradecanoate
   ATP + CoA + Tetradecanoate (n-C14:0) → AMP + Diphosphate + Tetradecanoyl-CoA (n-C14:0CoA)  (cytosol)
   Genes: WP_010364945.1 or WP_010365990.1